UMP biosynthesis via de novo pathway in Croceibacterium xixiisoli

Class: Pyrimidine metabolism. Proteins placed by automatic annotation (unreviewed entries).

Sub-pathway: (S)-dihydroorotate from bicarbonate
Step 1 of 3: carbamoyl-phosphate synthase (glutamine-hydrolyzing) (EC 6.3.5.5); glutaminase (EC 3.5.1.2). Genes: carA (GRI97_17930, A0A6I4U0N1)
  hydrogencarbonate + L-glutamine + 2 ATP + H2O = carbamoyl phosphate + L-glutamate + 2 ADP + phosphate + 2 H(+) [RHEA:18633]
  L-glutamine + H2O = L-glutamate + NH4(+) [RHEA:15889]
Step 1 of 3: carbamoyl-phosphate synthase (glutamine-hydrolyzing) (EC 6.3.5.5); carbamoyl-phosphate synthase (ammonia) (EC 6.3.4.16). Genes: carB (GRI97_17925, A0A6I4TZV9)
  hydrogencarbonate + L-glutamine + 2 ATP + H2O = carbamoyl phosphate + L-glutamate + 2 ADP + phosphate + 2 H(+) [RHEA:18633]
  hydrogencarbonate + NH4(+) + 2 ATP = carbamoyl phosphate + 2 ADP + phosphate + 2 H(+) [RHEA:18029]
Step 2 of 3: aspartate carbamoyltransferase (EC 2.1.3.2). Genes: pyrB (GRI97_03625, A0A6I4TT73)
  carbamoyl phosphate + L-aspartate = N-carbamoyl-L-aspartate + phosphate + H(+) [RHEA:20013]
Step 3 of 3: dihydroorotase (EC 3.5.2.3). Genes: pyrC (GRI97_11825, A0A6I4TYF9)
  (S)-dihydroorotate + H2O = N-carbamoyl-L-aspartate + H(+) [RHEA:24296]

Sub-pathway: orotate from (S)-dihydroorotate (quinone route)
Step 1 of 1: dihydroorotate dehydrogenase (quinone) (EC 1.3.5.2). Genes: pyrD (GRI97_00530, A0A6I4TNM4)
  (S)-dihydroorotate + a quinone = orotate + a quinol [RHEA:30187]

Sub-pathway: UMP from orotate
Step 1 of 2: orotate phosphoribosyltransferase (EC 2.4.2.10). Genes: pyrE (GRI97_11645, A0A6I4TV01)
  orotidine 5'-phosphate + diphosphate = orotate + 5-phospho-alpha-D-ribose 1-diphosphate [RHEA:10380]
Step 2 of 2: orotidine-5'-phosphate decarboxylase (EC 4.1.1.23). Genes: pyrF (GRI97_08445, A0A6I4TSU1)
  orotidine 5'-phosphate + H(+) = UMP + CO2 [RHEA:11596]
